Organism: Oryza sativa Kitaake
Source: MapMan bin assignment (PLAZA 5.0)

Genes assigned to this bin (1):
- OsKitaake08g204200

MapMan bin: Nucleotide metabolism > pyrimidines > catabolism > pseudouridine catabolic pathway > pseudouridine monophosphate glycosylase (PUMY)
Identifier: 6.2.4.7.2
Parent bin: Nucleotide metabolism > pyrimidines > catabolism > pseudouridine catabolic pathway
